Cofactor and Prosthetic Group Biosynthesis in Mahella australiensis 50 1 BON
Subsystem of EMBL GEMs Mahella australiensis 50 1 BON, a genome-scale metabolic model of Mahella australiensis 50 1 BON. It holds 86 reactions and 64 genes.
The model file names no subsystems; reactions are grouped by the subsystem or pathway that their identifiers have in BiGG, VMH, KEGG or MetaCyc, so a group may be only a fragment of its pathway.

- 4-amino-4-deoxychorismate -> 4-Aminobenzoate + H+ + Pyruvate in the cytosol. 4-aminobenzoate synthase (EC 4.1.3.38), encoded by WP_013780732.1.
- 4-Aminobenzoate + 6-hydroxymethyl-dihydropterin pyrophosphate -> Dihydropteroate + Diphosphate in the cytosol. Dihydropteroate synthase (EC 2.5.1.15), encoded by WP_013780256.1 or WP_013780788.1.
- ATP + Dihydropteroate + L-Glutamate -> ADP + 7,8-Dihydrofolate + H+ + Phosphate in the cytosol. Dihydrofolate synthase (EC 6.3.2.17), encoded by WP_013781117.1.
- 7,8-Dihydrofolate + H+ + NADPH <-> NADP+ + 5,6,7,8-Tetrahydrofolate in the cytosol. Dihydrofolate reductase (EC 1.5.1.3), no gene assigned.
- Glyceraldehyde 3-phosphate + H+ + Pyruvate -> CO2 + 1-deoxy-D-xylulose 5-phosphate in the cytosol. 1-deoxy-D-xylulose 5-phosphate synthase (EC 2.2.1.7), encoded by WP_041644319.1.
- 1-deoxy-D-xylulose 5-phosphate + H+ + NADPH -> 2-C-methyl-D-erythritol 4-phosphate + NADP+ in the cytosol. 1-deoxy-D-xylulose reductoisomerase (EC 1.1.1.267), encoded by WP_013781511.1.
- 2-C-methyl-D-erythritol 4-phosphate + CTP + H+ -> 4-(cytidine 5'-diphospho)-2-C-methyl-D-erythritol + Diphosphate in the cytosol. 2-C-methyl-D-erythritol 4-phosphate cytidylyltransferase (EC 2.7.7.60), encoded by WP_013781141.1.
- 4-(cytidine 5'-diphospho)-2-C-methyl-D-erythritol + ATP -> 2-phospho-4-(cytidine 5'-diphospho)-2-C-methyl-D-erythritol + ADP + H+ in the cytosol. 4-(cytidine 5'-diphospho)-2-C-methyl-D-erythritol kinase (EC 2.7.1.148), encoded by WP_013781682.1.
- 2-phospho-4-(cytidine 5'-diphospho)-2-C-methyl-D-erythritol -> 2-C-methyl-D-erythritol 2,4-cyclodiphosphate + CMP in the cytosol. 2-C-methyl-D-erythritol 2,4-cyclodiphosphate synthase (EC 4.6.1.12), encoded by WP_013781141.1.
- 2-C-methyl-D-erythritol 2,4-cyclodiphosphate + NADH -> 1-hydroxy-2-methyl-2-(E)-butenyl 4-diphosphate + H2O + NAD+ in the cytosol. 2C-methyl-D-erythritol 2,4 cyclodiphosphate dehydratase, encoded by WP_041644055.1.
- H+ + 1-hydroxy-2-methyl-2-(E)-butenyl 4-diphosphate + NADH -> Dimethylallyl diphosphate + H2O + NAD+ in the cytosol. 1-hydroxy-2-methyl-2-(E)-butenyl 4-diphosphate reductase (dmpp) (EC 1.17.1.2), encoded by WP_013781279.1.
- Dimethylallyl diphosphate + Isopentenyl diphosphate -> Geranyl diphosphate + Diphosphate in the cytosol. Dimethylallyltranstransferase (EC 2.5.1.1), encoded by WP_013780417.1 or WP_013782489.1.
- Geranyl diphosphate + Isopentenyl diphosphate -> Farnesyl diphosphate + Diphosphate in the cytosol. Geranyltranstransferase (EC 2.5.1.10), encoded by WP_013780417.1 or WP_013782489.1.
- Farnesyl diphosphate + 5 Isopentenyl diphosphate -> All-trans-Octaprenyl diphosphate + 5 Diphosphate in the cytosol. Octaprenyl pyrophosphate synthase (EC 2.5.1.90), encoded by WP_013782489.1.
- 1,4-Dihydroxy-2-naphthoate + H+ + All-trans-Octaprenyl diphosphate -> 2-Demethylmenaquinol 8 + CO2 + Diphosphate in the cytosol. 1,4-dihydroxy-2-naphthoate octaprenyltransferase (EC 2.5.1.74), encoded by WP_013780389.1 or (WP_013781834.1 and WP_013781835.1).
- 4-Hydroxybenzoate + All-trans-Octaprenyl diphosphate -> 3-Octaprenyl-4-hydroxybenzoate + Diphosphate in the cytosol. Hydroxybenzoate octaprenyltransferase (EC 2.5.1.39), no gene assigned.
- 3-Octaprenyl-4-hydroxybenzoate + H+ -> 2-Octaprenylphenol + CO2 in the cytosol. Octaprenyl-hydroxybenzoate decarboxylase (EC 4.1.1.98), encoded by WP_013781836.1.
- 2-Octaprenylphenol + 0.5 O2 -> 2-Octaprenyl-6-hydroxyphenol in the cytosol. 2-Octaprenylphenol hydroxylase, encoded by WP_013781479.1.
- Farnesyl diphosphate + 8 Isopentenyl diphosphate -> 8 Diphosphate + Undecaprenyl diphosphate in the cytosol. Undecaprenyl diphosphate synthase (EC 2.5.1, 2.5.1.31, 2.5.1.), encoded by WP_013781514.1.
- H+ + 1-hydroxy-2-methyl-2-(E)-butenyl 4-diphosphate + NADH -> H2O + Isopentenyl diphosphate + NAD+ in the cytosol. 1-hydroxy-2-methyl-2-(E)-butenyl 4-diphosphate reductase (ipdp) (EC 1.17.1.2), encoded by WP_013781279.1.
- 1-deoxy-D-xylulose 5-phosphate + NAD+ + O-Phospho-4-hydroxy-L-threonine -> CO2 + H+ + 2 H2O + NADH + Pyridoxine 5'-phosphate + Phosphate in the cytosol. Pyridoxine 5'-phosphate synthase, encoded by WP_013779698.1.
- O2 + Pyridoxine 5'-phosphate -> Hydrogen peroxide + Pyridoxal 5'-phosphate in the cytosol. Pyridoxine 5'-phosphate oxidase (EC 1.4.3.5), encoded by WP_013781455.1.
- D-Alanine + Pyridoxal 5'-phosphate -> Pyridoxamine 5'-phosphate + Pyruvate in the cytosol. D-alanine transaminase, no gene assigned.
- H2O + Pyridoxamine 5'-phosphate -> Phosphate + Pyridoxamine in the cytosol. Hypothetical enyme (EC 3.1.3.74), encoded by WP_013779812.1.
- ATP + Pyridoxamine -> ADP + H+ + Pyridoxamine 5'-phosphate in the cytosol. Pyridoxamine kinase (EC 2.7.1.35), no gene assigned.
- H2O + O2 + Pyridoxamine 5'-phosphate -> Hydrogen peroxide + Ammonium + Pyridoxal 5'-phosphate in the cytosol. Pyridoxamine 5'-phosphate oxidase (EC 1.4.3.5), encoded by WP_013781455.1.
- ATP + L-Cysteine + 1-deoxy-D-xylulose 5-phosphate + L-Tyrosine -> 4-Methyl-5-(2-phosphoethyl)-thiazole + L-Alanine + AMP + CO2 + H+ + H2O + Diphosphate + 4-Hydroxy-benzyl alcohol in the cytosol. Thiazole phosphate synthesis, encoded by WP_013779887.1 or (WP_013780563.1 and WP_013781303.1).
- 2-Methyl-4-amino-5-hydroxymethylpyrimidine diphosphate + 4-Methyl-5-(2-phosphoethyl)-thiazole + H+ -> Diphosphate + Thiamin monophosphate in the cytosol. Thiamine-phosphate diphosphorylase (EC 2.5.1.3), encoded by WP_013781647.1 or WP_013781648.1.
- ATP + Thiamin monophosphate -> ADP + Thiamine diphosphate in the cytosol. Thiamine-phosphate kinase (EC 2.7.4.16), no gene assigned.
- 2-Demethylmenaquinone 8 + S-Adenosyl-L-methionine -> S-Adenosyl-L-homocysteine + H+ + Menaquinone 8 in the cytosol. S-adenosylmethione:2-demethylmenaquinone methyltransferase, encoded by WP_013779777.1.
- L-Aspartate + Menaquinone 8 -> H+ + Iminoaspartate + Menaquinol 8 in the cytosol. L-aspartate oxidase, no gene assigned.
- Dihydroxyacetone phosphate + Iminoaspartate -> 2 H2O + Phosphate + Quinolinate in the cytosol. Quinolinate synthase (EC 2.5.1.72), encoded by WP_013780770.1.
- 2 H+ + 5-Phospho-alpha-D-ribose 1-diphosphate + Quinolinate -> CO2 + Nicotinate D-ribonucleotide + Diphosphate in the cytosol. Nicotinate-nucleotide diphosphorylase (carboxylating) (EC 2.4.2.19), encoded by WP_013780768.1.
- 5-amino-1-(5-phospho-D-ribosyl)imidazole + H2O + NAD+ -> 4-Amino-2-methyl-5-phosphomethylpyrimidine + 2 Formate + 3 H+ + NADH in the cytosol. 4-amino-2-methyl-5-phosphomethylpyrimidine synthetase, encoded by WP_013781650.1.
- 4-Amino-2-methyl-5-phosphomethylpyrimidine + ATP -> 2-Methyl-4-amino-5-hydroxymethylpyrimidine diphosphate + ADP in the cytosol. Phosphomethylpyrimidine kinase (EC 2.7.4.7), no gene assigned.
- Dethiobiotin + 2 Sulfur <-> Biotin + Hydrogen sulfide in the cytosol. Biotin synthase (EC 2.8.1.6), encoded by WP_013780082.1.
- D-Ribulose 5-phosphate -> 3,4-dihydroxy-2-butanone 4-phosphate + Formate + H+ in the cytosol. 3,4-Dihydroxy-2-butanone-4-phosphate synthase (EC 4.1.99.12), encoded by WP_041644462.1.
- 4-(1-D-Ribitylamino)-5-aminouracil + 3,4-dihydroxy-2-butanone 4-phosphate -> 6,7-Dimethyl-8-(1-D-ribityl)lumazine + 2 H2O + Phosphate in the cytosol. Riboflavin synthase (EC 2.5.1.78), encoded by WP_013781137.1 or (WP_013781137.1 and WP_013781139.1).
- 2 6,7-Dimethyl-8-(1-D-ribityl)lumazine -> 4-(1-D-Ribitylamino)-5-aminouracil + Riboflavin in the cytosol. Riboflavin synthase (EC 2.5.1.9), encoded by WP_013781137.1 or WP_013781139.1 or (WP_013781137.1 and WP_013781139.1).
- ATP + Riboflavin -> ADP + FMN + H+ in the cytosol. Riboflavin kinase (EC 2.7.1.26), encoded by WP_013780667.1.
- ATP + FMN + H+ -> FAD + Diphosphate in the cytosol. FMN adenylyltransferase (EC 2.7.7.2), encoded by WP_013780667.1.
- FMN + H+ + NADH -> Reduced FMN + NAD+ in the cytosol. FMN reductase (EC 1.5.1.42), encoded by WP_013781551.1.
- H+ + O-Succinylbenzoyl-CoA -> 1,4-dihydroxy-2-napthoyl-CoA + H2O in the cytosol. 1,4-dihydroxy-2-napthoyl-CoA synthase, no gene assigned.
- 1,4-dihydroxy-2-napthoyl-CoA + H2O -> CoA + 1,4-Dihydroxy-2-naphthoate + H+ in the cytosol. 1,4-dihydroxy-2-napthoyl-CoA thioesterase, encoded by WP_013781469.1.
- D-Erythrose 4-phosphate + H2O + NAD+ <-> 4-Phospho-D-erythronate + 2 H+ + NADH in the cytosol. Erythrose 4-phosphate dehydrogenase (EC 1.2.1.72), encoded by WP_013781101.1.
- 4-Phospho-D-erythronate + NAD+ <-> H+ + NADH + 2-Oxo-3-hydroxy-4-phosphobutanoate in the cytosol. Erythronate 4-phosphate (4per) dehydrogenase (EC 1.1.1.290), no gene assigned.
- L-Glutamate + 2-Oxo-3-hydroxy-4-phosphobutanoate <-> 2-Oxoglutarate + O-Phospho-4-hydroxy-L-threonine in the cytosol. O-Phospho-4-hydroxy-L-threonine:2-oxoglutarate aminotransferase (EC 2.6.1.52), no gene assigned.
- Oxidized glutathione + H+ + NADPH <-> 2 Reduced glutathione + NADP+ in the cytosol. Glutathione oxidoreductase (EC 1.8.1.7), no gene assigned.
- GTP + H2O -> 2-Amino-4-hydroxy-6-(erythro-1,2,3-trihydroxypropyl)dihydropteridine triphosphate + Formate + H+ in the cytosol. GTP cyclohydrolase I (EC 3.5.4.16), encoded by WP_013780786.1.
- 2-Amino-4-hydroxy-6-(erythro-1,2,3-trihydroxypropyl)dihydropteridine triphosphate + H2O -> Dihydroneopterin monophosphate + H+ + Diphosphate in the cytosol. Dihydroneopterin triphosphate pyrophosphatase (EC 3.6.1.67), encoded by WP_013781615.1.
- Dihydroneopterin monophosphate + H2O -> Dihydroneopterin + Phosphate in the cytosol. Dihydroneopterin monophosphate dephosphorylase (EC 3.6.1.-), encoded by WP_013781615.1.
- Dihydroneopterin <-> 6-hydroxymethyl dihydropterin + Glycolaldehyde in the cytosol. Dihydroneopterin aldolase reversible (EC 4.1.2.25), no gene assigned.
- 6-hydroxymethyl dihydropterin + ATP -> 6-hydroxymethyl-dihydropterin pyrophosphate + AMP + H+ in the cytosol. 6-hydroxymethyl-dihydropterin pyrophosphokinase (EC 2.7.6.3), encoded by WP_013780790.1.
- GTP + 3 H2O -> 2,5-Diamino-6-(ribosylamino)-4-(3H)-pyrimidinone 5'-phosphate + Formate + 2 H+ + Diphosphate in the cytosol. GTP cyclohydrolase II (25drapp) (EC 3.5.4.25), encoded by WP_041644462.1.
- 2,5-Diamino-6-(ribosylamino)-4-(3H)-pyrimidinone 5'-phosphate + H+ + H2O -> 5-Amino-6-(5'-phosphoribosylamino)uracil + Ammonium in the cytosol. Diaminohydroxyphosphoribosylaminopryrimidine deaminase (25drapp) (EC 3.5.4.26), encoded by WP_041644463.1.
- 5-Amino-6-(5'-phosphoribosylamino)uracil + H+ + NADPH -> 5-Amino-6-(5'-phosphoribitylamino)uracil + NADP+ in the cytosol. 5-amino-6-(5-phosphoribosylamino)uracil reductase (EC 1.1.1.193), encoded by WP_041644463.1.
- 5-Amino-6-(5'-phosphoribitylamino)uracil + H2O -> 4-(1-D-Ribitylamino)-5-aminouracil + Phosphate in the cytosol. Pyrimidine phosphatase (EC 3.1.3.-), no gene assigned.
- ATP + GTP -> AMP + Guanosine 3'-diphosphate 5'-triphosphate + H+ in the cytosol. GTP diphosphokinase (EC 2.7.6.5), encoded by WP_013780558.1.
- Guanosine 3'-diphosphate 5'-triphosphate + H2O -> GTP + Diphosphate in the cytosol. Guanosine 3'-diphosphate 5'-triphosphate 3'-diphosphatase (EC 3.1.7.2), no gene assigned.
- H2O + NAD+ -> AMP + 2 H+ + NMN in the cytosol. NAD diphosphatase (EC 3.6.1.9), encoded by WP_013781328.1.
- H2O + NMN -> Ammonium + Nicotinate D-ribonucleotide in the cytosol. Nicotinamide-nucleotide amidase (EC 3.5.1.42), no gene assigned.
- ATP + NAD+ -> ADP + H+ + NADP+ in the cytosol. NAD kinase (EC 2.7.1.23), encoded by WP_013780420.1.
- ATP + Deamino-NAD+ + Ammonium -> AMP + H+ + NAD+ + Diphosphate in the cytosol. NAD synthase (nh3) (EC 6.3.1.5), encoded by WP_013780654.1.
- ATP + (R)-Pantothenate -> D-4'-Phosphopantothenate + ADP + H+ in the cytosol. Pantothenate kinase (EC 2.7.1.33), encoded by WP_013781083.1.
- D-4'-Phosphopantothenate + CTP + L-Cysteine -> N-((R)-4-Phosphopantothenoyl)-L-cysteine + CMP + H+ + Diphosphate in the cytosol. Phosphopantothenate-cysteine ligase (EC 6.3.2.5), encoded by WP_013780609.1.
- N-((R)-4-Phosphopantothenoyl)-L-cysteine + H+ -> CO2 + Pantetheine 4'-phosphate in the cytosol. Phosphopantothenoylcysteine decarboxylase (EC 4.1.1.36), encoded by WP_013780609.1.
- ATP + H+ + Pantetheine 4'-phosphate -> Dephospho-CoA + Diphosphate in the cytosol. Pantetheine-phosphate adenylyltransferase (EC 2.7.7.3), encoded by WP_013780627.1.
- ATP + Dephospho-CoA -> ADP + CoA + H+ in the cytosol. Dephospho-CoA kinase (EC 2.7.1.24), encoded by WP_083809848.1.
- 1.5 O2 + Protoporphyrinogen IX -> 3 H2O + Protoporphyrin in the cytosol. Protoporphyrinogen oxidase (aerobic) (EC 1.3.3.4), encoded by WP_013779892.1.
- Fe2+ + Protoporphyrin -> 2 H+ + Protoheme in the cytosol. Ferrochelatase (EC 4.99.1.1), no gene assigned.
- 5'-Deoxyadenosine + H2O -> 5'-deoxyribose + Adenine in the cytosol. 5'-deoxyadenosine nuclosidase, no gene assigned.
- [2Fe-2S] iron-sulfur cluster + S-Adenosyl-L-methionine + Dethiobiotin -> [2Fe-1S] desulfurated iron-sulfur cluster + Biotin + 5'-Deoxyadenosine + H+ + L-Methionine in the cytosol. Biotin synthase, no gene assigned.
- [2Fe-1S] desulfurated iron-sulfur cluster + IscS with bound sulfur + IscU scaffold protein -> 4 H+ + IscS sulfur acceptor protein + IscU with bound [2Fe-2S] cluster in the cytosol. ISC [2Fe-2S] regeneration, encoded by WP_013780978.1 and WP_013780979.1.
- L-Cysteine + IscS sulfur acceptor protein -> L-Alanine + IscS with bound sulfur in the cytosol. ISC Cysteine desulfuration, encoded by WP_013780978.1.
- 4 H+ + IscU with bound [2Fe-2S] cluster -> [2Fe-2S] iron-sulfur cluster + IscU scaffold protein in the cytosol. ISC [2Fe-2S] Transfer, encoded by WP_013780978.1 and WP_013780979.1.
- L-Glutamate 1-semialdehyde <-> 5-Amino-4-oxopentanoate in the cytosol. Glutamate-1-semialdehyde aminotransferase (EC 5.4.3.8), encoded by WP_049783394.1.
- 2 5-Amino-4-oxopentanoate -> H+ + 2 H2O + Porphobilinogen in the cytosol. Porphobilinogen synthase (EC 4.2.1.24), encoded by WP_013780864.1.
- H2O + 4 Porphobilinogen -> Hydroxymethylbilane + 4 Ammonium in the cytosol. Hydroxymethylbilane synthase (EC 4.3.1.8), encoded by WP_013780862.1.
- Hydroxymethylbilane -> H2O + Uroporphyrinogen III in the cytosol. Uroporphyrinogen-III synthase (EC 4.2.1.75), encoded by WP_013780863.1.
- 2 S-Adenosyl-L-methionine + Uroporphyrinogen III -> 2 S-Adenosyl-L-homocysteine + Dihydrosirohydrochlorin + H+ in the cytosol. Uroporphyrinogen methyltransferase (EC 2.1.1.107), encoded by WP_013780863.1 or WP_049783359.1.
- Dihydrosirohydrochlorin + NAD+ -> H+ + NADH + Sirohydrochlorin in the cytosol. Sirohydrochlorin dehydrogenase (NAD) (EC 1.3.1.76), encoded by WP_013780865.1 or WP_049783359.1.
- Fe2+ + Sirohydrochlorin -> 3 H+ + Siroheme in the cytosol. Sirohydrochlorin ferrochelatase (EC 4.99.1.4), encoded by WP_013780865.1 or WP_049783359.1.
- Dihydrosirohydrochlorin + NAD+ -> H+ + NADH + Sirohydrochlorin 2 in the cytosol. SHCHD3, encoded by WP_049783359.1.
- 4 H+ + Uroporphyrinogen III -> 4 CO2 + Coproporphyrinogen III in the cytosol. Uroporphyrinogen decarboxylase (uroporphyrinogen III) (EC 4.1.1.37), encoded by WP_013782394.1 or WP_083809930.1.
- L-Glutamyl-tRNA(Glu) + H+ + NADPH -> L-Glutamate 1-semialdehyde + NADP+ + TRNA (Glu) in the cytosol. Glutamyl-tRNA reductase (EC 1.2.1.70), encoded by WP_041643907.1.
- ATP + L-Glutamate + TRNA (Glu) -> AMP + L-Glutamyl-tRNA(Glu) + Diphosphate in the cytosol. Glutamyl-tRNA synthetase (EC 6.1.1.24), encoded by WP_013780327.1 or WP_013780880.1.

Genes: WP_013780732.1, WP_013779777.1, WP_013781650.1, WP_041644463.1, WP_013780082.1, WP_013781682.1, WP_041644462.1, WP_013781117.1, WP_013780389.1, WP_013781834.1, WP_013781835.1, WP_013781469.1, WP_013780256.1, WP_013780788.1, WP_013780417.1, WP_013782489.1, WP_013781279.1, WP_013781615.1, WP_083809848.1, WP_013781511.1, WP_041644319.1, WP_013781101.1, WP_013780667.1, WP_013781551.1, WP_049783394.1, WP_041643907.1, WP_013780327.1, WP_013780880.1, WP_013780786.1, WP_013780558.1, WP_013780862.1, WP_013780790.1, WP_013779812.1, WP_013780978.1, WP_013780979.1, WP_041644055.1, WP_013781141.1, WP_013781328.1, WP_013780420.1, WP_013780654.1, WP_013780768.1, WP_013781836.1, WP_013781479.1, WP_013781455.1, WP_013779698.1, WP_013781083.1, WP_013780864.1, WP_013780609.1, WP_013779892.1, WP_013780627.1, WP_013780770.1, WP_013781137.1, WP_013781139.1, WP_013780865.1, WP_049783359.1, WP_013779887.1, WP_013780563.1, WP_013781303.1, WP_013781647.1, WP_013781648.1, WP_013781514.1, WP_013780863.1, WP_013782394.1, WP_083809930.1